DUMP biosynthesis in Geodermatophilus saharensis

Class: Pyrimidine metabolism. Proteins placed by automatic annotation (unreviewed entries).

Sub-pathway: dUMP from dCTP
Step 1 of 1: dCTP deaminase (dUMP-forming) (EC 3.5.4.30). Genes: dcd (SAMN04488107_0891, A0A239B4W4)
  dCTP + 2 H2O = dUMP + NH4(+) + diphosphate [RHEA:19205]

Sub-pathway: dUMP from dCTP (dUTP route)
Step 2 of 2: dUTP diphosphatase (EC 3.6.1.23). Genes: dut (SAMN04488107_2370, A0A239E430)
  dUTP + H2O = dUMP + diphosphate + H(+) [RHEA:10248]
